Transport, Outer Membrane in Neomicrococcus aestuarii B18
Subsystem of EMBL GEMs Neomicrococcus aestuarii B18, a genome-scale metabolic model of Neomicrococcus aestuarii B18. It holds 8 reactions.
The model file names no subsystems; reactions are grouped by the subsystem or pathway that their identifiers have in BiGG, VMH, KEGG or MetaCyc, so a group may be only a fragment of its pathway.

reaction | equation | compartment | EC | gene rule | PMID
Ketogluconate transport via diffusion  extracellular to periplasm | 2-Dehydro-D-gluconate [extracellular space] ⇌ 2-Dehydro-D-gluconate [periplasm] | several | - | - | -
4-Hydroxybenzoate transport (extracellular) | 4-Hydroxybenzoate [extracellular space] ⇌ 4-Hydroxybenzoate [periplasm] | several | - | - | -
Arsenate transporter (extracellular to periplasm) | Arsenate [extracellular space] ⇌ Arsenate [periplasm] | several | - | - | -
Benzyl alcohol transport via diffusion (extraorganism to periplasm) | Benzyl alcohol [periplasm] ⇌ Benzyl alcohol [extracellular space] | several | - | - | -
4-hydroxyphenylacetate transport via diffusion (extracellular to periplasm) | 4-Hydroxyphenylacetate [extracellular space] ⇌ 4-Hydroxyphenylacetate [periplasm] | several | - | - | -
Protoheme transport irreversible out via diffusion (periplasm to extracellular) | Protoheme [periplasm] → Protoheme [extracellular space] | several | - | - | -
Salmochelin S4 Fe III transport via ton system extracellular | H+ [periplasm] + Salmochelin-S4-Fe-III [extracellular space] → H+ [cytosol] + Salmochelin-S4-Fe-III [periplasm] | several | - | - | -
Vanillate transport via diffusion  extracellular to periplasm | Vanillate [extracellular space] ⇌ Vanillate [periplasm] | several | - | - | -